Organism: Cuscuta campestris. Proteins placed by automatic annotation (unreviewed entries).

Member: protochlorophyllide reductase (EC 1.3.1.33). Genes: CCAM_LOCUS362 (A0A484K9V3), CCAM_LOCUS33628 (A0A484MSE4)
  chlorophyllide a + NADP(+) = protochlorophyllide a + NADPH + H(+) [RHEA:11132]
Member: magnesium chelatase (EC 6.6.1.1). Genes: CCAM_LOCUS625 (A0A484K7S3), CCAM_LOCUS35796 (A0A484MZ12), CCAM_LOCUS37286 (A0A484N362), CCAM_LOCUS38885 (A0A484N898)
  protoporphyrin IX + Mg(2+) + ATP + H2O = Mg-protoporphyrin IX + ADP + phosphate + 3 H(+) [RHEA:13961]
Member: glutamate-1-semialdehyde 2,1-aminomutase (EC 5.4.3.8). Genes: CCAM_LOCUS6147 (A0A484KEM9), CCAM_LOCUS20918 (A0A484LRH5)
  (S)-4-amino-5-oxopentanoate = 5-aminolevulinate [RHEA:14265]
Member: magnesium-protoporphyrin IX monomethyl ester (oxidative) cyclase (EC 1.14.13.81). Genes: CCAM_LOCUS14069 (A0A484L7H0), CCAM_LOCUS33955 (A0A484MUI6)
  Mg-protoporphyrin IX 13-monomethyl ester + 3 NADPH + 3 O2 + 2 H(+) = 3,8-divinyl protochlorophyllide a + 3 NADP(+) + 5 H2O [RHEA:33235]
Member: 3,8-divinyl protochlorophyllide a 8-vinyl-reductase (NADPH) (EC 1.3.1.75). Genes: CCAM_LOCUS25087 (A0A484M3B7), CCAM_LOCUS39155 (A0A484N915)
  protochlorophyllide a + NADP(+) = 3,8-divinyl protochlorophyllide a + NADPH + H(+) [RHEA:48884]
Other members. Genes: CCAM_LOCUS2368 (A0A484KEP2), CCAM_LOCUS4345 (A0A484KHQ3), CCAM_LOCUS12384 (A0A484L2T7), CCAM_LOCUS34439 (A0A484MUP3)

Pathway: chlorophyll biosynthesis (porphyrin-containing compound metabolism) in Cuscuta campestris.
